Organism: Acinetobacter bereziniae LMG 1003 = CIP 70.12. Proteins placed by automatic annotation (unreviewed entries).

Other members. Genes: F938_02745 (N9EP85)

Pathway: nitrate reduction (assimilation) (nitrogen metabolism) in Acinetobacter bereziniae LMG 1003 = CIP 70.12.
